heterolactic fermentation in Fragilariopsis cylindrus
Subsystem of 16bestgem Fragilariopsis cylindrus, a genome-scale metabolic model of Fragilariopsis cylindrus. It holds 14 reactions and 97 genes.

1. enolase
   2-phospho-D-glycerate <=> phosphoenolpyruvate + H2O  (cytosol)
   Genes: (FRACYDRAFT_261136 and FRACYDRAFT_184892 and FRACYDRAFT_168155) or (FRACYDRAFT_168155) or (FRACYDRAFT_261136) or (FRACYDRAFT_186201)

2. pyruvate kinase
   H+ + phosphoenolpyruvate + ADP => pyruvate + ATP  (cytosol)
   Genes: (FRACYDRAFT_206063 and FRACYDRAFT_274784) or (FRACYDRAFT_228971 and FRACYDRAFT_225883 and FRACYDRAFT_291567) or (FRACYDRAFT_229379) or (FRACYDRAFT_224993 and FRACYDRAFT_242838) or (FRACYDRAFT_268748 and FRACYDRAFT_182289) or (FRACYDRAFT_260072) or (FRACYDRAFT_224993 and FRACYDRAFT_242838 and FRACYDRAFT_260072) or (FRACYDRAFT_206063) or (FRACYDRAFT_274784) or (FRACYDRAFT_179801)

3. (R)-Lactate:NAD+ oxidoreductase
   (R)-lactate + NAD+ <=> pyruvate + NADH + H+  (cytosol)
   Genes: (FRACYDRAFT_194752) or (FRACYDRAFT_207636) or (FRACYDRAFT_207885) or (FRACYDRAFT_188424) or (FRACYDRAFT_207550)

4. Ethanol:NAD+ oxidoreductase
   ethanol + NAD+ <=> acetaldehyde + NADH + H+  (cytosol)
   Genes: (FRACYDRAFT_206538 and FRACYDRAFT_268209) or (FRACYDRAFT_224189 and FRACYDRAFT_141781) or (FRACYDRAFT_277191 and FRACYDRAFT_146601) or (FRACYDRAFT_142959) or (FRACYDRAFT_160914) or (FRACYDRAFT_277191) or (FRACYDRAFT_146601) or (FRACYDRAFT_206538) or (FRACYDRAFT_208777) or (FRACYDRAFT_250885)

5. putative fructokinase
   β-D-fructofuranose + ATP => H+ + β-D-fructofuranose 6-phosphate + ADP  (cytosol)
   Genes: (FRACYDRAFT_241978) or (FRACYDRAFT_193936 and FRACYDRAFT_234964) or (FRACYDRAFT_159706)

6. putative glucose-6-phosphate isomerase
   α-D-glucose 6-phosphate <=> β-D-fructofuranose 6-phosphate  (cytosol)
   Genes: (FRACYDRAFT_274454 and FRACYDRAFT_291634) or (FRACYDRAFT_139522) or (FRACYDRAFT_240160 and FRACYDRAFT_235074) or (FRACYDRAFT_240160 and FRACYDRAFT_274454 and FRACYDRAFT_291634 and FRACYDRAFT_235074) or (FRACYDRAFT_274454) or (FRACYDRAFT_235074) or (FRACYDRAFT_291634) or (FRACYDRAFT_186177)

7. D-Glyceraldehyde-3-phosphate:NAD+ oxidoreductase(phosphorylating)
   D-glyceraldehyde 3-phosphate + phosphate + NAD+ <=> H+ + 3-phospho-D-glyceroyl phosphate + NADH  (cytosol)
   Genes: (FRACYDRAFT_275634) or (FRACYDRAFT_209715) or (FRACYDRAFT_270428 and FRACYDRAFT_173478 and FRACYDRAFT_222778) or (FRACYDRAFT_275635) or (FRACYDRAFT_269867) or (FRACYDRAFT_170132) or (FRACYDRAFT_191478) or (FRACYDRAFT_191478 and FRACYDRAFT_232011 and FRACYDRAFT_269372) or (FRACYDRAFT_275634 and FRACYDRAFT_275635) or (FRACYDRAFT_274452)

8. phosphoglycerate kinase precursor
   3-phospho-D-glycerate + ATP <=> 3-phospho-D-glyceroyl phosphate + ADP  (cytosol)
   Genes: (FRACYDRAFT_209933 and FRACYDRAFT_208673) or (FRACYDRAFT_210020) or (FRACYDRAFT_180590) or (FRACYDRAFT_261662) or (FRACYDRAFT_151939) or (FRACYDRAFT_209502) or (FRACYDRAFT_212175) or (FRACYDRAFT_173652)

9. glucokinase
   D-glucopyranose + ATP => D-glucopyranose 6-phosphate + ADP + H+  (cytosol)
   Genes: (FRACYDRAFT_291589 and FRACYDRAFT_216851) or (FRACYDRAFT_269520) or (FRACYDRAFT_241978)

10. glucose-6-phosphate dehydrogenase
   D-glucopyranose 6-phosphate + NADP+ => 6-phospho D-glucono-1,5-lactone + NADPH + H+  (cytosol)
   Genes: (FRACYDRAFT_275677) or (FRACYDRAFT_207660 and FRACYDRAFT_179718) or (FRACYDRAFT_224010) or (FRACYDRAFT_220076) or (FRACYDRAFT_207660) or (FRACYDRAFT_179718)

11. 6-Phospho-D-glucono-1,5-lactone lactonohydrolase
   6-phospho D-glucono-1,5-lactone + H2O => H+ + D-gluconate 6-phosphate  (cytosol)
   Genes: (FRACYDRAFT_261737) or (FRACYDRAFT_220076) or (FRACYDRAFT_258801) or (FRACYDRAFT_179718) or (FRACYDRAFT_259433)

12. phosphate acetyltransferase
   phosphate + acetyl-CoA <=> acetyl phosphate + CoA  (cytosol)
   Genes: FRACYDRAFT_188787

13. Ribulose-phosphate 3-epimerase
   D-ribulose 5-phosphate <=> D-xylulose 5-phosphate  (cytosol)
   Genes: (FRACYDRAFT_259733) or (FRACYDRAFT_185794) or (FRACYDRAFT_254523) or (FRACYDRAFT_224823 and FRACYDRAFT_254523 and FRACYDRAFT_259733) or (FRACYDRAFT_224823)

14. phosphoglycerate mutase
   2-phospho-D-glycerate <=> 3-phospho-D-glycerate  (cytosol)
   Genes: (FRACYDRAFT_238967) or (FRACYDRAFT_211179) or (FRACYDRAFT_239120) or (FRACYDRAFT_247569) or (FRACYDRAFT_182978) or (FRACYDRAFT_243531 and FRACYDRAFT_239726 and FRACYDRAFT_257319) or (FRACYDRAFT_240475 and FRACYDRAFT_269483) or (FRACYDRAFT_239726) or (FRACYDRAFT_185485) or (FRACYDRAFT_270917) or (FRACYDRAFT_252624) or (FRACYDRAFT_232604 and FRACYDRAFT_173652 and FRACYDRAFT_211467) or (FRACYDRAFT_269483) or (FRACYDRAFT_250143) or (FRACYDRAFT_244818) or (FRACYDRAFT_234747) or (FRACYDRAFT_141786)

Genes: FRACYDRAFT_261136, FRACYDRAFT_184892, FRACYDRAFT_168155, FRACYDRAFT_186201, FRACYDRAFT_261737, FRACYDRAFT_220076, FRACYDRAFT_258801, FRACYDRAFT_179718, FRACYDRAFT_259433, FRACYDRAFT_206538, FRACYDRAFT_268209, FRACYDRAFT_224189, FRACYDRAFT_141781, FRACYDRAFT_277191, FRACYDRAFT_146601, FRACYDRAFT_142959, FRACYDRAFT_160914, FRACYDRAFT_208777, FRACYDRAFT_250885, FRACYDRAFT_194752, FRACYDRAFT_207636, FRACYDRAFT_207885, FRACYDRAFT_188424, FRACYDRAFT_207550, FRACYDRAFT_241978, FRACYDRAFT_193936, FRACYDRAFT_234964, FRACYDRAFT_159706, FRACYDRAFT_275634, FRACYDRAFT_209715, FRACYDRAFT_270428, FRACYDRAFT_173478, FRACYDRAFT_222778, FRACYDRAFT_275635, FRACYDRAFT_269867, FRACYDRAFT_170132, FRACYDRAFT_191478, FRACYDRAFT_232011, FRACYDRAFT_269372, FRACYDRAFT_274452, FRACYDRAFT_275677, FRACYDRAFT_207660, FRACYDRAFT_224010, FRACYDRAFT_291589, FRACYDRAFT_216851, FRACYDRAFT_269520, FRACYDRAFT_206063, FRACYDRAFT_274784, FRACYDRAFT_228971, FRACYDRAFT_225883, FRACYDRAFT_291567, FRACYDRAFT_229379, FRACYDRAFT_224993, FRACYDRAFT_242838, FRACYDRAFT_268748, FRACYDRAFT_182289, FRACYDRAFT_260072, FRACYDRAFT_179801, FRACYDRAFT_274454, FRACYDRAFT_291634, FRACYDRAFT_139522, FRACYDRAFT_240160, FRACYDRAFT_235074, FRACYDRAFT_186177, FRACYDRAFT_188787, FRACYDRAFT_209933, FRACYDRAFT_208673, FRACYDRAFT_210020, FRACYDRAFT_180590, FRACYDRAFT_261662, FRACYDRAFT_151939, FRACYDRAFT_209502, FRACYDRAFT_212175, FRACYDRAFT_173652, FRACYDRAFT_259733, FRACYDRAFT_185794, FRACYDRAFT_254523, FRACYDRAFT_224823, FRACYDRAFT_238967, FRACYDRAFT_211179, FRACYDRAFT_239120, FRACYDRAFT_247569, FRACYDRAFT_182978, FRACYDRAFT_243531, FRACYDRAFT_239726, FRACYDRAFT_257319, FRACYDRAFT_240475, FRACYDRAFT_269483, FRACYDRAFT_185485, FRACYDRAFT_270917, FRACYDRAFT_252624, FRACYDRAFT_232604, FRACYDRAFT_211467, FRACYDRAFT_250143, FRACYDRAFT_244818, FRACYDRAFT_234747, FRACYDRAFT_141786